Protein biosynthesis > cytosolic ribosome > large subunit (LSU) > LSU proteome component > RPL12 component
Chondrus crispus, MapMan bin assignment (Mercator4 X4, Ensembl Plants 39)

Identifier: 17.1.1.1.12
Parent bin: Protein biosynthesis > cytosolic ribosome > large subunit (LSU) > LSU proteome component

Genes assigned to this bin (1):
- CHC_T00003759001 (hypothetical protein)
